Pathway: Valine, leucine and isoleucine biosynthesis - Vallitalea pronyensis
KEGG pathway vpy00290
Organism: Vallitalea pronyensis (Prokaryotes > Bacteria > Clostridia > Vallitalea)
Projected from a reference pathway through KEGG orthologs, so not all of it need apply to this organism.
Class: Metabolism > Amino acid metabolism

[Valine/isoleucine biosynthesis, pyruvate => valine / 2-oxobutanoate => isoleucine (module M00019, complete in this genome)]
1) Pyruvate => (S)-2-Acetolactate. (S)-2-Acetolactate + CO2 <=> 2 Pyruvate (R00226, EC 2.2.1.6). Catalysed by acetolactate synthase I/II/III large subunit: ilvB (HZI73_17380), ilvB (HZI73_18505); acetolactate synthase I/III small subunit: ilvN (HZI73_17415).
2) (S)-2-Acetolactate <=> 3-Hydroxy-3-methyl-2-oxobutanoic acid (R05071, EC 1.1.1.86). Catalysed by ketol-acid reductoisomerase: ilvC (HZI73_17410).
3) 3-Hydroxy-3-methyl-2-oxobutanoic acid <=> (R)-2,3-Dihydroxy-3-methylbutanoate. (R)-2,3-Dihydroxy-3-methylbutanoate + NADP+ <=> 3-Hydroxy-3-methyl-2-oxobutanoic acid + NADPH + H+ (R04440, EC 1.1.1.86). Catalysed by ketol-acid reductoisomerase: ilvC.
- Alternative to steps 2-3: (S)-2-Acetolactate => (R)-2,3-Dihydroxy-3-methylbutanoate. (R)-2,3-Dihydroxy-3-methylbutanoate + NADP+ <=> (S)-2-Acetolactate + NADPH + H+ (R04439, EC 1.1.1.86). Catalysed by ketol-acid reductoisomerase: ilvC.
4) (R)-2,3-Dihydroxy-3-methylbutanoate => 3-Methyl-2-oxobutanoic acid. (R)-2,3-Dihydroxy-3-methylbutanoate <=> 3-Methyl-2-oxobutanoic acid + H2O (R04441, EC 4.2.1.9). Catalysed by dihydroxy-acid dehydratase: HZI73_07155, ilvD (HZI73_17385).
5) 3-Methyl-2-oxobutanoic acid => L-Valine. L-Valine + 2-Oxoglutarate <=> 3-Methyl-2-oxobutanoic acid + L-Glutamate (R01214, EC 2.6.1.42). Catalysed by branched-chain amino acid aminotransferase: HZI73_20605.
6) New starting compound: 2-Oxobutanoate => (S)-2-Aceto-2-hydroxybutanoate. Pyruvate + 2-Oxobutanoate <=> (S)-2-Aceto-2-hydroxybutanoate + CO2 (R08648, EC 2.2.1.6). Catalysed by acetolactate synthase I/II/III large subunit: ilvB; acetolactate synthase I/III small subunit: ilvN.
7) (S)-2-Aceto-2-hydroxybutanoate <=> (R)-3-Hydroxy-3-methyl-2-oxopentanoate (R05069, EC 1.1.1.86). Catalysed by ketol-acid reductoisomerase: ilvC.
8) (R)-3-Hydroxy-3-methyl-2-oxopentanoate <=> (R)-2,3-Dihydroxy-3-methylpentanoate. (R)-2,3-Dihydroxy-3-methylpentanoate + NADP+ <=> (R)-3-Hydroxy-3-methyl-2-oxopentanoate + NADPH + H+ (R05068, EC 1.1.1.86). Catalysed by ketol-acid reductoisomerase: ilvC.
9) (R)-2,3-Dihydroxy-3-methylpentanoate => (S)-3-Methyl-2-oxopentanoic acid. (R)-2,3-Dihydroxy-3-methylpentanoate <=> (S)-3-Methyl-2-oxopentanoic acid + H2O (R05070, EC 4.2.1.9). Catalysed by dihydroxy-acid dehydratase: HZI73_07155, ilvD.
10) (S)-3-Methyl-2-oxopentanoic acid => L-Isoleucine. L-Isoleucine + 2-Oxoglutarate <=> (S)-3-Methyl-2-oxopentanoic acid + L-Glutamate (R02199, EC 2.6.1.42). Catalysed by branched-chain amino acid aminotransferase: HZI73_20605.

[Leucine biosynthesis, 2-oxoisovalerate => 2-oxoisocaproate (module M00432, complete in this genome)]
1) 3-Methyl-2-oxobutanoic acid + Acetyl-CoA => alpha-Isopropylmalate. alpha-Isopropylmalate + CoA <=> Acetyl-CoA + 3-Methyl-2-oxobutanoic acid + H2O (R01213, EC 2.3.3.13). Catalysed by 2-isopropylmalate synthase: leuA (HZI73_15360), HZI73_17405.
2) alpha-Isopropylmalate <=> (2R,3S)-3-Isopropylmalate. alpha-Isopropylmalate <=> 2-Isopropylmaleate + H2O (R03968, EC 4.2.1.33). Catalysed by 3-isopropylmalate/(R)-2-methylmalate dehydratase large subunit: leuC (HZI73_17400); 3-isopropylmalate/(R)-2-methylmalate dehydratase small subunit: leuD (HZI73_17395). Then: (2R,3S)-3-Isopropylmalate <=> 2-Isopropylmaleate + H2O (R04001, EC 4.2.1.33). Catalysed by 3-isopropylmalate/(R)-2-methylmalate dehydratase large subunit: leuC; 3-isopropylmalate/(R)-2-methylmalate dehydratase small subunit: leuD.
3) (2R,3S)-3-Isopropylmalate => 4-Methyl-2-oxopentanoate. (2R,3S)-3-Isopropylmalate + NAD+ <=> (2S)-2-Isopropyl-3-oxosuccinate + NADH + H+ (R04426, EC 1.1.1.85). Catalysed by 3-isopropylmalate dehydrogenase: leuB (HZI73_17390). Then: 4-Methyl-2-oxopentanoate + CO2 <=> (2S)-2-Isopropyl-3-oxosuccinate (R01652). Non-enzymatic.

[Isoleucine biosynthesis, pyruvate => 2-oxobutanoate (module M00535, partly present)]
1) Pyruvate => (R)-2-Methylmalate. Reaction R07399. No gene is listed for this step.
2) (R)-2-Methylmalate => 2-Methylmaleate. (R)-2-Methylmalate <=> 2-Methylmaleate + H2O (R03896, EC 4.2.1.35). Catalysed by 3-isopropylmalate/(R)-2-methylmalate dehydratase large subunit: leuC; 3-isopropylmalate/(R)-2-methylmalate dehydratase small subunit: leuD.
3) 2-Methylmaleate => D-erythro-3-Methylmalate. 2-Methylmaleate + H2O <=> D-erythro-3-Methylmalate (R03898, EC 4.2.1.35). Catalysed by 3-isopropylmalate/(R)-2-methylmalate dehydratase large subunit: leuC; 3-isopropylmalate/(R)-2-methylmalate dehydratase small subunit: leuD.
4) D-erythro-3-Methylmalate => 2-Oxobutanoate. 2-Oxobutanoate + CO2 + NADH + H+ <=> D-erythro-3-Methylmalate + NAD+ (R00994, EC 1.1.1.85). Catalysed by 3-isopropylmalate dehydrogenase: leuB.

[Further reactions]
- L-Threonine => 2-Oxobutanoate. L-Threonine <=> 2-Oxobutanoate + Ammonia (R00996, EC 4.3.1.19). Catalysed by threonine dehydratase: HZI73_25415.
- L-Leucine <=> 4-Methyl-2-oxopentanoate. L-Leucine + 2-Oxoglutarate <=> 4-Methyl-2-oxopentanoate + L-Glutamate (R01090, EC 2.6.1.42). Catalysed by branched-chain amino acid aminotransferase: HZI73_20605.

[Modules complete in this genome]
- Valine/isoleucine biosynthesis, pyruvate => valine / 2-oxobutanoate => isoleucine (M00019)
- Isoleucine biosynthesis, threonine => 2-oxobutanoate => isoleucine (M00570)
- Leucine biosynthesis, 2-oxoisovalerate => 2-oxoisocaproate (M00432)
